One subsystem of Gut microbiome atlas model msp_0636, a genome-scale metabolic model of Alistipes [Bacteroidales] bacterium 55 9 (metagenomic species pangenome msp_0636): 4 reactions.
The model file names no subsystems; reactions are grouped by the subsystem or pathway that their identifiers have in BiGG, VMH, KEGG or MetaCyc, so a group may be only a fragment of its pathway.

reaction | equation | compartment | EC | gene rule | PMID
S-Formylglutathione hydrolase | H2O + S-Formylglutathione => GSH + Formate + H+ | cytosol | 3.1.2.12 | - | -
rxn07849 | H2O + Formylmethanofuran <=> Formate + Methanofuran | cytosol | 1.2.99.5 | - | -
ATP:D-fructose-6-phosphate 1-phosphotransferase | ATP + D-fructose-6-phosphate => ADP + D-fructose-1,6-bisphosphate | cytosol | 2.7.1.11 | - | -
D-Fructose-1,6-bisphosphate D-glyceraldehyde-3-phosphate-lyase | D-fructose-1,6-bisphosphate <=> Glycerone-phosphate + Glyceraldehyde3-phosphate | cytosol | 4.1.2.13 | - | -

Subsystem: Methane metabolism